A KEGG organism pathway
Organism: Thermofilum pendens (Prokaryotes > Archaea > Thermoproteota > Thermofilum)
Derived from the reference map by orthology, which does not show that the pathway is active here.

Reactions
* Indoleglycerol phosphate <=> L-Tryptophan. L-Serine + Indoleglycerol phosphate <=> L-Tryptophan + D-Glyceraldehyde 3-phosphate + H2O (R02722, EC 4.2.1.20). Catalysed by tryptophan synthase beta chain: Tpen_0890.
* Phenylpyruvate <=> L-Phenylalanine. L-Phenylalanine + 2-Oxoglutarate <=> Phenylpyruvate + L-Glutamate (R00694, EC 2.6.1.1). Catalysed by aspartate aminotransferase: Tpen_1417, Tpen_0081, Tpen_1664, Tpen_0255.
* 3-(4-Hydroxyphenyl)pyruvate <=> L-Tyrosine. L-Tyrosine + 2-Oxoglutarate <=> 3-(4-Hydroxyphenyl)pyruvate + L-Glutamate (R00734, EC 2.6.1.1). Catalysed by aspartate aminotransferase: Tpen_1417, Tpen_0081, Tpen_1664, Tpen_0255.
* Indoleglycerol phosphate <=> Indole. Indoleglycerol phosphate <=> Indole + D-Glyceraldehyde 3-phosphate (R02340, EC 4.2.1.20). Catalysed by tryptophan synthase beta chain: Tpen_0890.
* Indole => L-Tryptophan. L-Serine + Indole <=> L-Tryptophan + H2O (R00674, EC 4.2.1.20). Catalysed by tryptophan synthase beta chain: Tpen_0890.

Name of this pathway: Phenylalanine, tyrosine and tryptophan biosynthesis - Thermofilum pendens
KEGG pathway tpe00400
Class: Metabolism > Amino acid metabolism
